Phosphatidylinositol phosphate biosynthesis in Terracoccus luteus

Class: Phospholipid metabolism. Proteins placed by automatic annotation (unreviewed entries).

Member. Genes: DFJ68_1351 (A0A495Y1Q9)
  a CDP-1,2-diacyl-sn-glycerol + 1D-myo-inositol 3-phosphate = a 1,2-diacyl-sn-glycero-3-phospho-(1D-myo-inositol-3-phosphate) + CMP + H(+) [RHEA:60504]
  1,2-di-(9Z-octadecenoyl)-sn-glycero-3-cytidine-5'-diphosphate + 1D-myo-inositol 3-phosphate = 1,2-di-(9Z-octadecenoyl)-sn-glycero-3-phospho-(1D-myo-inositol-3-phosphate) + CMP + H(+) [RHEA:61216]
